Nitrogen metabolism - Kluyvera ascorbata
KEGG pathway kas00910
Organism: Kluyvera ascorbata (Prokaryotes > Bacteria > Enterobacteria > Kluyvera)
The steps and any description are KEGG's general ones. This genome's genes are matched to them by orthology.
Class: Metabolism > Energy metabolism

Assimilatory nitrate reduction, nitrate => ammonia (module M00531, complete in this genome):
Step 1: Nitrate <=> Nitrite. Nitrite + Acceptor + H2O <=> Nitrate + Reduced acceptor (R00798, EC 1.7.99.-). Catalysed by nitrate reductase / nitrite oxidoreductase, alpha subunit: KATP_18640, narZ (KATP_22350); nitrate reductase / nitrite oxidoreductase, beta subunit: narH (KATP_18650), KATP_22340; assimilatory nitrate reductase catalytic subunit: KATP_18590; nitrate reductase gamma subunit: KATP_18670, KATP_22320.
Step 2: Nitrite => Ammonia. Ammonia + 3 NAD+ + 2 H2O <=> Nitrite + 3 NADH + 3 H+ (R00787, EC 1.7.1.15, 1.7.1.4). Catalysed by nitrite reductase [NAD(P)H]: KATP_18580; nitrite reductase (NADH) large subunit: KATP_03550; nitrite reductase (NADH) small subunit: KATP_03540. Alternatively: Ammonia + 3 NADP+ + 2 H2O <=> Nitrite + 3 NADPH + 3 H+ (R00789, EC 1.7.1.4). Catalysed by nitrite reductase [NAD(P)H]: KATP_18580.

Further reactions:
  Nitrate => Nitrite. Nitrate + Hydroquinone <=> Nitrite + Quinone + H2O (R09497, EC 1.7.5.1). Catalysed by nitrate reductase / nitrite oxidoreductase, alpha subunit: KATP_18640, narZ; nitrate reductase / nitrite oxidoreductase, beta subunit: narH, KATP_22340; nitrate reductase gamma subunit: KATP_18670, KATP_22320.
  Carbamoyl phosphate => Carbamate. ATP + Carbamate <=> ADP + Carbamoyl phosphate (R01395, EC 2.7.2.2). Catalysed by carbamate kinase: yahI (KATP_41600).
  Ammonia => L-Glutamine. ATP + L-Glutamate + Ammonia <=> ADP + Orthophosphate + L-Glutamine (R00253, EC 6.3.1.2). Catalysed by glutamine synthetase: glnA (KATP_44760).
  L-Glutamate <=> Ammonia. L-Glutamate + NADP+ + H2O <=> 2-Oxoglutarate + Ammonia + NADPH + H+ (R00248, EC 1.4.1.13, 1.4.1.4). Catalysed by glutamate dehydrogenase (NADP+): KATP_26040; glutamate synthase (NADPH) large chain: gltB (KATP_04850); glutamate synthase (NADPH) small chain: KATP_04840.
  L-Glutamine => L-Glutamate. 2 L-Glutamate + NADP+ <=> L-Glutamine + 2-Oxoglutarate + NADPH + H+ (R00114, EC 1.4.1.13). Catalysed by glutamate synthase (NADPH) large chain: gltB; glutamate synthase (NADPH) small chain: KATP_04840.
  CO2 => HCO3-. HCO3- + H+ <=> CO2 + H2O (R10092, EC 4.2.1.1). Catalysed by carbonic anhydrase: KATP_27280, KATP_37460.
  Hydroxylamine => Ammonia. Ammonia + NAD+ + H2O <=> Hydroxylamine + NADH + H+ (R00143, EC 1.7.99.1). Catalysed by hydroxylamine reductase: hcp (KATP_30320).

Other genes on the map:
  KATP_18630: nitrate transporter [K02575]
  KATP_22360: nitrate/nitrite transporter [K02575]
  KATP_18550: nitrate transporter component [K15576]
  KATP_18560: nitrate ABC transporter, permease protein [K15577]
  KATP_18570: nitrate ABC transporter ATP-binding protein [K15578; EC 7.3.2.4]

Modules complete in this genome:
  Assimilatory nitrate reduction, nitrate => ammonia (M00531)
  Dissimilatory nitrate reduction, nitrate => ammonia (M00530)
